Organism: Thermodesulfatator indicus DSM 15286. Proteins placed by automatic annotation (unreviewed entries).

Member: D-alanine--D-alanine ligase (EC 6.3.2.4). Genes: ddl (Thein_0262, F8A9U8)
  2 D-alanine + ATP = D-alanyl-D-alanine + ADP + phosphate + H(+) [RHEA:11224]
Member: UDP-N-acetylmuramate dehydrogenase (EC 1.3.1.98). Genes: murB (Thein_0432, F8AAP2)
  UDP-N-acetyl-alpha-D-muramate + NADP(+) = UDP-N-acetyl-3-O-(1-carboxyvinyl)-alpha-D-glucosamine + NADPH + H(+) [RHEA:12248]
Member: glutamate racemase (EC 5.1.1.3). Genes: murI (Thein_1844, F8AC01)
  L-glutamate = D-glutamate [RHEA:12813]
Member: UDP-N-acetylmuramoyl-L-alanine--D-glutamate ligase (EC 6.3.2.9). Genes: murD (Thein_0435, F8AAP4)
  UDP-N-acetyl-alpha-D-muramoyl-L-alanine + D-glutamate + ATP = UDP-N-acetyl-alpha-D-muramoyl-L-alanyl-D-glutamate + ADP + phosphate + H(+) [RHEA:16429]
Member: UDP-N-acetylglucosamine 1-carboxyvinyltransferase (EC 2.5.1.7). Genes: murA (Thein_0588, F8ABF8)
  phosphoenolpyruvate + UDP-N-acetyl-alpha-D-glucosamine = UDP-N-acetyl-3-O-(1-carboxyvinyl)-alpha-D-glucosamine + phosphate [RHEA:18681]
Member: UDP-N-acetylmuramate--L-alanine ligase (EC 6.3.2.8). Genes: murC (Thein_0433, F8AAP3)
  UDP-N-acetyl-alpha-D-muramate + L-alanine + ATP = UDP-N-acetyl-alpha-D-muramoyl-L-alanine + ADP + phosphate + H(+) [RHEA:23372]
Member: UDP-N-acetylmuramoyl-L-alanyl-D-glutamate--2,6-diaminopimelate ligase (EC 6.3.2.13). Genes: murE (Thein_0438, F8AAP7)
  UDP-N-acetyl-alpha-D-muramoyl-L-alanyl-D-glutamate + meso-2,6-diaminopimelate + ATP = UDP-N-acetyl-alpha-D-muramoyl-L-alanyl-gamma-D-glutamyl-meso-2,6-diaminopimelate + ADP + phosphate + H(+) [RHEA:23676]
Member: UDP-N-acetylmuramoyl-tripeptide--D-alanyl-D-alanine ligase (EC 6.3.2.10). Genes: murF (Thein_0437, F8AAP6)
  D-alanyl-D-alanine + UDP-N-acetyl-alpha-D-muramoyl-L-alanyl-gamma-D-glutamyl-meso-2,6-diaminopimelate + ATP = UDP-N-acetyl-alpha-D-muramoyl-L-alanyl-gamma-D-glutamyl-meso-2,6-diaminopimeloyl-D-alanyl-D-alanine + ADP + phosphate + H(+) [RHEA:28374]
Member: phospho-N-acetylmuramoyl-pentapeptide-transferase (EC 2.7.8.13). Genes: mraY (Thein_0436, F8AAP5)
  UDP-N-acetyl-alpha-D-muramoyl-L-alanyl-gamma-D-glutamyl-meso-2,6-diaminopimeloyl-D-alanyl-D-alanine + di-trans,octa-cis-undecaprenyl phosphate = di-trans,octa-cis-undecaprenyl diphospho-N-acetyl-alpha-D-muramoyl-L-alanyl-D-glutamyl-meso-2,6-diaminopimeloyl-D-alanyl-D-alanine + UMP [RHEA:28386]
Member: undecaprenyldiphospho-muramoylpentapeptide beta-N-acetylglucosaminyltransferase (EC 2.4.1.227). Genes: murG (Thein_0434, F8AE64)
  di-trans,octa-cis-undecaprenyl diphospho-N-acetyl-alpha-D-muramoyl-L-alanyl-D-glutamyl-meso-2,6-diaminopimeloyl-D-alanyl-D-alanine + UDP-N-acetyl-alpha-D-glucosamine = di-trans,octa-cis-undecaprenyl diphospho-[N-acetyl-alpha-D-glucosaminyl-(1->4)]-N-acetyl-alpha-D-muramoyl-L-alanyl-D-glutamyl-meso-2,6-diaminopimeloyl-D-alanyl-D-alanine + UDP + H(+) [RHEA:31227]
Other members. Genes: murJ (Thein_0093, F8A8H0), Thein_0299 (F8A9Y2), Thein_0685 (F8ABV3)

Pathway: peptidoglycan biosynthesis (cell wall biogenesis) in Thermodesulfatator indicus DSM 15286.
